Organism: Candidatus Kinetoplastidibacterium galati TCC219. Proteins placed by automatic annotation (unreviewed entries).

Sub-pathway: L-threonine from L-aspartate
Step 1 of 5: aspartate kinase (EC 2.7.2.4). Genes: ST1E_0441 (M1M0Q3)
  L-aspartate + ATP = 4-phospho-L-aspartate + ADP [RHEA:23776]
Step 2 of 5: aspartate-semialdehyde dehydrogenase (EC 1.2.1.11). Genes: asd (ST1E_0504, M1MAK9)
  L-aspartate 4-semialdehyde + phosphate + NADP(+) = 4-phospho-L-aspartate + NADPH + H(+) [RHEA:24284]

Not placed at a step:
Other members. Genes: ST1E_0695 (M1MB10)

Pathway: L-threonine biosynthesis (amino-acid biosynthesis) in Candidatus Kinetoplastidibacterium galati TCC219.
